Organism: Trochodendron aralioides
Source: MapMan bin assignment (PLAZA 5.0)

Genes assigned to this bin (4):
TAR626G0801 TAR633G2555 TAR636G2016 TAR624G0366

MapMan bin: Multi-process regulation > Programmed Cell Death (PCD) system > PCD regulatory protein (CAD1)
Identifier: 27.2.11
Parent bin: Multi-process regulation > Programmed Cell Death (PCD) system
